One subsystem of AGORA2 Prevotella denticola CRIS 18C A, a genome-scale metabolic model of Prevotella denticola CRIS 18C A, version 2.01: 11 reactions and 19 genes.
Reactions are grouped by the subsystem they have in other AGORA2 strains.

- 2-deoxy-D-ribose 5-phosphate(2-) <-> Acetaldehyde + Glyceraldehyde 3-phosphate in the cytoplasm. 2-Deoxy-D-ribose-5-phosphate acetaldehyde-lyase (EC 4.1.2.4), encoded by HMPREF9303_RS09245. MetaNetX MNXR50871.
- proton + Thiamine diphosphate + D-xylulose 5-phosphate(2-) <-> alpha,beta-Dihydroxyethyl-ThDP + Glyceraldehyde 3-phosphate in the cytoplasm. D-xylulose-5-phosphate:thiamin diphosphate glycolaldehydetransferase, encoded by WP_004351719.1 or WP_004351343.1.
- alpha-D-Ribose 5-phosphate + D-xylulose 5-phosphate(2-) <-> Glyceraldehyde 3-phosphate + Sedoheptulose 7-phosphate in the cytoplasm. Transketolase (EC 2.2.1.1), encoded by 944557.3.328_42.peg. MetaNetX MNXR104868.
- D-Erythrose 4-phosphate + D-xylulose 5-phosphate(2-) <-> D-Fructose 6-phosphate + Glyceraldehyde 3-phosphate in the cytoplasm. Transketolase (EC 2.2.1.1), encoded by 944557.3.328_42.peg. KEGG R01830; MetaNetX MNXR104869.
- ATP + Sedoheptulose 7-phosphate -> ADP + proton + Sedoheptulose 1,7-bisphosphate in the cytoplasm. ATPSedoheptulose 7-phosphate 1-phosphotransferase (EC 2.7.1.11), encoded by pfkA [WP_004352470.1] or HMPREF9303_RS03375 or HMPREF9303_RS11620 or HMPREF9303_RS11625. MetaNetX MNXR4174.
- Sedoheptulose 1,7-bisphosphate <-> Dihydroxyacetone phosphate + D-Erythrose 4-phosphate in the cytoplasm. Sedoheptulose 1,7-bisphosphate D-glyceraldehyde-3-phosphate-lyase (EC 4.1.2.13), encoded by HMPREF9303_RS00830. MetaNetX MNXR2186.
- Sedoheptulose + ATP <-> Sedoheptulose 1-phosphate + ADP + proton in the cytoplasm. ATP:Sedoheptulose 1-Phosphotransferase (EC 2.7.1.3), encoded by WP_004353120.1. KEGG R03819.
- alpha-D-Ribose 1-phosphate <-> alpha-D-Ribose 5-phosphate in the cytoplasm. Phosphopentomutase (EC 5.4.2.-, 5.4.2.2, 5.4.2.7), encoded by HMPREF9303_RS02280 or WP_004351924.1. MetaNetX MNXR103115.
- ATP + alpha-D-Ribose 5-phosphate <-> AMP + proton + 5-Phospho-alpha-D-ribose 1-diphosphate in the cytoplasm. Phosphoribosylpyrophosphate Synthetase (EC 2.7.6.1), encoded by WP_036854216.1 or HMPREF9303_RS11695. MetaNetX MNXR103215.
- alpha-D-Ribose 5-phosphate <-> D-ribulose 5-phosphate(2-) in the cytoplasm. Ribose-5-Phosphate Isomerase (EC 5.3.1.6), encoded by 944557.3.327_40.peg. MetaNetX MNXR104084.
- D-ribulose 5-phosphate(2-) <-> D-xylulose 5-phosphate(2-) in the cytoplasm. Ribulose 5-Phosphate 3-Epimerase (EC 5.1.3.1), encoded by HMPREF9303_RS06210 or WP_004353409.1 or WP_004353823.1 or HMPREF9303_RS08275. KEGG R01529; MetaNetX MNXR104083.

Genes: HMPREF9303_RS09245, HMPREF9303_RS00830, WP_004353120.1, pfkA, HMPREF9303_RS03375, HMPREF9303_RS11620, HMPREF9303_RS11625, HMPREF9303_RS02280, WP_004351924.1, WP_036854216.1, HMPREF9303_RS11695, HMPREF9303_RS06210, WP_004353409.1, WP_004353823.1, HMPREF9303_RS08275, 944557.3.327_40.peg, WP_004351719.1, WP_004351343.1, 944557.3.328_42.peg

Subsystem: Pentose phosphate pathway